MapMan bin: Vesicle trafficking > post-Golgi trafficking > vesicle tethering > TRAPP-II complex-specific components > component TRAPPC2L
Species: Brassica oleracea
Database: MapMan bin assignment (PLAZA 5.0)
Identifier: 22.3.4.6.3
Parent bin: Vesicle trafficking > post-Golgi trafficking > vesicle tethering > TRAPP-II complex-specific components

Genes assigned to this bin (2):
- BolC7t46781H
- BolC8t51754H
